One subsystem of 16bestgem Ectocarpus crouaniorum 2c MALE, a genome-scale metabolic model of Ectocarpus crouaniorum: 5 reactions and 21 genes.

reaction | equation | compartment | EC | gene rule | PMID
2-Phospho-D-glycerate hydro-lyase | 2-phospho-D-glycerate ⇌ phosphoenolpyruvate + H2O | cytosol | - | (E_crouaniorum_2c_M_contig35_10721_1) or (E_crouaniorum_2c_M_contig2_5412_1) or (E_crouaniorum_2c_M_contig9_17543_1) or (E_crouaniorum_2c_M_contig24_7406_1) | -
PEP carboxylase | phosphoenolpyruvate + hydrogencarbonate → phosphate + oxaloacetate | cytosol | - | (E_crouaniorum_2c_M_contig4_12181_1) or (E_crouaniorum_2c_M_contig28_8403_1) | -
Citrate oxaloacetate-lyase ((pro-3S)-CH2COO- -> acetyl-CoA) | acetyl-CoA + H2O + oxaloacetate → citrate + CoA + H+ | cytosol | - | (E_crouaniorum_2c_M_contig28_8356_1) or (E_crouaniorum_2c_M_contig23_7004_1) | -
2-Phospho-D-glycerate 2,3-phosphomutase | 2-phospho-D-glycerate ⇌ 3-phospho-D-glycerate | cytosol | - | (E_crouaniorum_2c_M_contig4_11692_1) or (E_crouaniorum_2c_M_contig17_3843_1 and E_crouaniorum_2c_M_contig17_3844_1) or (E_crouaniorum_2c_M_contig50_14404_1) or (E_crouaniorum_2c_M_contig5_13849_1 and E_crouaniorum_2c_M_contig16_3501_1) or (E_crouaniorum_2c_M_contig16_3501_1) or (E_crouaniorum_2c_M_contig34_10384_1) or (E_crouaniorum_2c_M_contig37_11214_1) or (E_crouaniorum_2c_M_contig2_5081_1) or (E_crouaniorum_2c_M_contig13_2349_1) or (E_crouaniorum_2c_M_contig97_17763_1) or (E_crouaniorum_2c_M_contig42_12630_1) | -
IDH (ambiguous) | D-threo-isocitrate + NADP+ ⇌ 2-oxoglutarate + CO2 + NADPH | cytosol | - | E_crouaniorum_2c_M_contig5_14032_1 | -

Subsystem: ethylene biosynthesis V (engineered)